IMP biosynthesis via salvage pathway in Shewanella piezotolerans WP3

Class: Purine metabolism. Proteins placed by automatic annotation (unreviewed entries).

Sub-pathway: IMP from hypoxanthine
Step 1 of 1: hypoxanthine phosphoribosyltransferase (EC 2.4.2.8). Genes: swp_4397 (B8CTD3)
  GMP + diphosphate = guanine + 5-phospho-alpha-D-ribose 1-diphosphate [RHEA:25424]
  IMP + diphosphate = hypoxanthine + 5-phospho-alpha-D-ribose 1-diphosphate [RHEA:17973]

Sub-pathway: IMP from inosine
Step 1 of 1: inosine kinase (EC 2.7.1.73). Genes: gsk (swp_1737, B8CN05)
  guanosine + ATP = GMP + ADP + H(+) [RHEA:27710]
  inosine + ATP = IMP + ADP + H(+) [RHEA:21140]
